Clusters of the STRING functional association network
Organism: Trifolium pratense

Mixed, incl. Myo-inositol hexakisphosphate metabolic process, and Sugar efflux transporter for intercellular exchange: L195_g054355, L195_g027124, L195_g031393, L195_g035859, L195_g044531, L195_g000167, L195_g001354, L195_g003129, L195_g003818, L195_g005722, L195_g010460
Myo-inositol hexakisphosphate metabolic process, and HMG-box domain: L195_g027124, L195_g000167, L195_g001354, L195_g005722, L195_g010460
Fructose transmembrane transport, and Sugar efflux transporter for intercellular exchange: L195_g054355, L195_g035859, L195_g044531, L195_g003129, L195_g003818
Sucrose/H+ symporter, plant, and Glucose transporter GLUT: L195_g033247, L195_g000204, L195_g001231, L195_g007487, L195_g009839
Mixed, incl. Dipeptidyl-peptidase activity, and Metalloaminopeptidase activity: L195_g048487, L195_g050996, L195_g051576, L195_g054304, L195_g054473, L195_g054742, L195_g055476, L195_g027498, L195_g027819, L195_g028118, L195_g029212, L195_g031070, L195_g031230, L195_g032526, L195_g035114, L195_g035808, L195_g036653, L195_g037543, L195_g038008, L195_g037313, L195_g039001, L195_g041777, L195_g042537, L195_g042674, L195_g044468, L195_g045032, L195_g045167, L195_g046525, L195_g047540, L195_g017703, L195_g019637, L195_g019772, L195_g020177, L195_g021075, L195_g021921, L195_g022198, L195_g023478, L195_g024130, L195_g024661, L195_g025550, L195_g026250, L195_g026618, L195_g000785, L195_g001448, L195_g001588, L195_g001638, L195_g002270, L195_g002386, L195_g002473, L195_g002902, L195_g002931, L195_g005813, L195_g006221, L195_g007156, L195_g008040, L195_g008269, L195_g009238, L195_g009708, L195_g009767, L195_g010617
Mixed, incl. Metalloaminopeptidase activity, and Dipeptidyl-peptidase activity: L195_g048487, L195_g051576, L195_g054304, L195_g054473, L195_g054742, L195_g055476, L195_g027498, L195_g028118, L195_g029212, L195_g031070, L195_g031230, L195_g032526, L195_g035114, L195_g035808, L195_g036653, L195_g037543, L195_g038008, L195_g037313, L195_g039001, L195_g041777, L195_g042537, L195_g042674, L195_g044468, L195_g045032, L195_g045167, L195_g019637, L195_g020177, L195_g021075, L195_g021921, L195_g023478, L195_g024130, L195_g024661, L195_g025550, L195_g026250, L195_g026618, L195_g000785, L195_g001588, L195_g002270, L195_g002386, L195_g002473, L195_g008040
Mixed, incl. Metalloaminopeptidase activity, and UAA transporter family: L195_g048487, L195_g054742, L195_g029212, L195_g031070, L195_g031230, L195_g035114, L195_g037543, L195_g037313, L195_g039001, L195_g042537, L195_g042674, L195_g044468, L195_g020177, L195_g021075, L195_g021921, L195_g023478, L195_g024661, L195_g025550, L195_g026250, L195_g000785, L195_g001588, L195_g002270, L195_g002386, L195_g002473, L195_g008040
Mixed, incl. Metalloaminopeptidase activity, and SLC35B1-4/HUT1: L195_g048487, L195_g054742, L195_g029212, L195_g031070, L195_g035114, L195_g037543, L195_g039001, L195_g042537, L195_g042674, L195_g020177, L195_g021075, L195_g021921, L195_g023478, L195_g024661, L195_g026250, L195_g001588, L195_g002270, L195_g002386, L195_g002473, L195_g008040
Mixed, incl. Creatinase/Aminopeptidase P/Spt16, N-terminal, and Peptidase M24, C-terminal domain: L195_g048487, L195_g054742, L195_g029212, L195_g031070, L195_g035114, L195_g020177, L195_g021921, L195_g023478, L195_g026250, L195_g001588, L195_g002386, L195_g002473
Mixed, incl. Creatinase, N-terminal, and Peptidase M24, C-terminal domain: L195_g054742, L195_g029212, L195_g031070, L195_g020177, L195_g023478
Mixed, incl. GABA synthesis, release, reuptake and degradation, and Hsp70 protein binding: L195_g050932, L195_g043041, L195_g015605, L195_g025751, L195_g013626
Peptidase M24, C-terminal domain, and Cilium: L195_g021921, L195_g026250, L195_g001588, L195_g002386, L195_g002473
Mixed, incl. Peptidase S28, and Prolyl oligopeptidase family: L195_g051576, L195_g054304, L195_g054473, L195_g055476, L195_g027498, L195_g028118, L195_g032526, L195_g035808, L195_g036653, L195_g038008, L195_g041777, L195_g045032, L195_g045167, L195_g026618
Mixed, incl. Prolyl oligopeptidase family, and Serine carboxypeptidase S28, SKS domain: L195_g051576, L195_g054304, L195_g028118, L195_g035808, L195_g041777, L195_g045032, L195_g026618
Peptidase S28, and Serine hydrolase activity: L195_g054473, L195_g055476, L195_g027498, L195_g032526, L195_g036653, L195_g038008
Mixed, incl. EGF-like calcium-binding, conserved site, and Protein WVD2-like 7: L195_g050996, L195_g027819, L195_g046525, L195_g047540, L195_g017703, L195_g019772, L195_g022198, L195_g001448, L195_g001638, L195_g002902, L195_g002931, L195_g005813, L195_g006221, L195_g007156, L195_g008269, L195_g009238, L195_g009708, L195_g009767, L195_g010617
Mixed, incl. EGF domain, unclasssified subfamily, and Complement Clr-like EGF domain: L195_g017703, L195_g022198, L195_g001448, L195_g002902, L195_g008269, L195_g010617
Protein WVD2-like 7, and Root cap: L195_g027819, L195_g046525, L195_g001638, L195_g002931, L195_g005813, L195_g006221, L195_g007156, L195_g009238
Mixed, incl. Peptidase S9, prolyl oligopeptidase, catalytic domain, and Peptidase S9A, N-terminal domain: L195_g049122, L195_g052355, L195_g055609, L195_g032286, L195_g042758, L195_g045622, L195_g015298, L195_g016101, L195_g017040, L195_g017729, L195_g019083, L195_g022540, L195_g001036, L195_g003424, L195_g005380, L195_g005836, L195_g006853, L195_g007093, L195_g008524, L195_g009755, L195_g011208, L195_g011939, L195_g012626, L195_g012714, L195_g012975, L195_g013792
Mixed, incl. Prolyl oligopeptidase family, and Peptidase M16, C-terminal: L195_g052355, L195_g045622, L195_g015298, L195_g016101, L195_g001036, L195_g003424, L195_g005836, L195_g008524, L195_g012626, L195_g012714, L195_g013792
Mixed, incl. Prolyl oligopeptidase family, and Peptidase M16, C-terminal: L195_g015298, L195_g005836, L195_g008524, L195_g012714, L195_g013792
Peptidase S9, prolyl oligopeptidase, catalytic domain, and Peptidase S9A, N-terminal domain: L195_g032286, L195_g042758, L195_g017040, L195_g017729, L195_g022540, L195_g005380, L195_g006853, L195_g007093, L195_g009755, L195_g011208, L195_g011939, L195_g012975
Peptidase S9, serine active site, and Acylamino-acid-releasing enzyme, N-terminal domain: L195_g005380, L195_g006853, L195_g007093, L195_g009755, L195_g011939
Peptidase S9A, prolyl oligopeptidase, and Peptidase S9A, N-terminal domain: L195_g032286, L195_g042758, L195_g017729, L195_g022540, L195_g011208
Mixed, incl. Metalloenzyme, LuxS/M16 peptidase-like, and Peptidase M48: L195_g048856, L195_g049170, L195_g049364, L195_g050626, L195_g027385, L195_g017152, L195_g030107, L195_g033566, L195_g036808, L195_g044094, L195_g011866, L195_g016704, L195_g018281, L195_g019638, L195_g021746, L195_g024898, L195_g025881, L195_g026583, L195_g000588, L195_g000926, L195_g003162, L195_g003264, L195_g003498, L195_g003624, L195_g004007, L195_g004963, L195_g005056, L195_g005363, L195_g005362, L195_g005396, L195_g006414, L195_g006784, L195_g006895, L195_g007869, L195_g007978, L195_g008893, L195_g009213, L195_g009676, L195_g010789, L195_g011360, L195_g011574, L195_g012717, L195_g014469, L195_g014479
Metalloenzyme, LuxS/M16 peptidase-like, and Peptidase M3A/M3B: L195_g049170, L195_g049364, L195_g027385, L195_g017152, L195_g030107, L195_g033566, L195_g036808, L195_g011866, L195_g016704, L195_g019638, L195_g021746, L195_g024898, L195_g025881, L195_g026583, L195_g000588, L195_g003498, L195_g003624, L195_g004007, L195_g004963, L195_g005056, L195_g005396, L195_g006784, L195_g007869, L195_g007978, L195_g009213, L195_g009676, L195_g011574, L195_g012717
Metalloenzyme, LuxS/M16 peptidase-like, and Lon protease (S16) C-terminal proteolytic domain: L195_g049170, L195_g049364, L195_g027385, L195_g030107, L195_g033566, L195_g011866, L195_g019638, L195_g021746, L195_g024898, L195_g026583, L195_g004007, L195_g006784, L195_g009213, L195_g011574, L195_g012717
Metalloenzyme, LuxS/M16 peptidase-like: L195_g049170, L195_g049364, L195_g027385, L195_g033566, L195_g021746, L195_g024898, L195_g004007, L195_g006784, L195_g009213, L195_g011574
Peptide catabolic process: L195_g027385, L195_g033566, L195_g021746, L195_g004007, L195_g009213
Peptidase M3A/M3B, and Peptidase M16C associated: L195_g017152, L195_g036808, L195_g016704, L195_g003498, L195_g003624, L195_g004963, L195_g009676
Mixed, incl. Peptidase M48, and Prenylcysteine methylesterase activity: L195_g048856, L195_g050626, L195_g044094, L195_g018281, L195_g000926, L195_g003162, L195_g003264, L195_g005363, L195_g005362, L195_g006414, L195_g006895, L195_g008893, L195_g010789, L195_g011360, L195_g014469, L195_g014479
CAAX-protein geranylgeranyltransferase complex, and CAAX prenyl protease 2, eukaryotes: L195_g048856, L195_g006414, L195_g011360, L195_g014469, L195_g014479
Prenylcysteine methylesterase activity, and CAAX prenyl protease 2, eukaryotes: L195_g044094, L195_g018281, L195_g003264, L195_g008893, L195_g010789
Mixed, incl. Nuclear membrane fusion, and DnaJ domain, conserved site: L195_g064007, L195_g044667, L195_g045296, L195_g026586, L195_g004595
Mixed, incl. Peptidase M18, and Inhibitor of apoptosis-promoting Bax1: L195_g042229, L195_g050699, L195_g053515, L195_g054923, L195_g027183, L195_g027315, L195_g029700, L195_g033020, L195_g033869, L195_g035236, L195_g036775, L195_g036793, L195_g046174, L195_g046717, L195_g015831, L195_g017546, L195_g020811, L195_g023113, L195_g001945, L195_g003680, L195_g003887, L195_g007360, L195_g012236, L195_g012266
Peptidase M18, and Inhibitor of apoptosis-promoting Bax1: L195_g042229, L195_g050699, L195_g053515, L195_g054923, L195_g027183, L195_g027315, L195_g033020, L195_g033869, L195_g035236, L195_g036775, L195_g017546, L195_g020811, L195_g023113, L195_g012236, L195_g012266
Peptidase M18, and Ion channel regulatory protein UNC-93: L195_g050699, L195_g053515, L195_g027183, L195_g027315, L195_g033020, L195_g033869, L195_g036775, L195_g017546, L195_g023113, L195_g012236
Aminopeptidase I zinc metalloprotease (M18), and Patellin: L195_g050699, L195_g053515, L195_g027315, L195_g033020, L195_g017546
Ubiquitin-2 like Rad60 SUMO-like, and Response to UV-C: L195_g029700, L195_g046717, L195_g015831, L195_g003887, L195_g007360
Mixed, incl. Pyroglutamyl peptidase, and Acid phosphatase, plant: L195_g061001, L195_g029983, L195_g035885, L195_g038923, L195_g019061, L195_g008634, L195_g009934, L195_g011867, L195_g011916, L195_g012372
